# Glycerophospholipid metabolism - Campylobacter lari RM2100
KEGG pathway cla00564
Organism: Campylobacter lari RM2100 (Prokaryotes > Bacteria > Campylobacterota > Campylobacter)
Projected from a reference pathway through KEGG orthologs, so not all of it need apply to this organism.
Class: Metabolism > Lipid metabolism

[Phosphatidylcholine (PC) biosynthesis, PE => PC (module M00091, complete in this genome)]
(1) Phosphatidylethanolamine => Phosphatidyl-N-methylethanolamine. S-Adenosyl-L-methionine + Phosphatidylethanolamine <=> S-Adenosyl-L-homocysteine + Phosphatidyl-N-methylethanolamine (R02056, EC 2.1.1.17). Catalysed by phosphatidylethanolamine/phosphatidyl-N-methylethanolamine N-methyltransferase: CLA_0502.
(2) Phosphatidyl-N-methylethanolamine => Phosphatidyl-N-dimethylethanolamine. S-Adenosyl-L-methionine + Phosphatidyl-N-methylethanolamine <=> S-Adenosyl-L-homocysteine + Phosphatidyl-N-dimethylethanolamine (R03424, EC 2.1.1.71). Catalysed by phosphatidylethanolamine/phosphatidyl-N-methylethanolamine N-methyltransferase: CLA_0502.
(3) Phosphatidyl-N-dimethylethanolamine => Phosphatidylcholine. S-Adenosyl-L-methionine + Phosphatidyl-N-dimethylethanolamine <=> S-Adenosyl-L-homocysteine + Phosphatidylcholine (R01320, EC 2.1.1.71). Catalysed by phosphatidylethanolamine/phosphatidyl-N-methylethanolamine N-methyltransferase: CLA_0502.

[Phosphatidylethanolamine (PE) biosynthesis, PA => PS => PE (module M00093, complete in this genome)]
(1) Phosphatidate => CDP-diacylglycerol. CTP + Phosphatidate <=> Diphosphate + CDP-diacylglycerol (R01799, EC 2.7.7.41). Catalysed by phosphatidate cytidylyltransferase: cdsA (CLA_1535).
(2) CDP-diacylglycerol => Phosphatidylserine. CDP-diacylglycerol + L-Serine <=> CMP + Phosphatidylserine (R01800, EC 2.7.8.8). Catalysed by CDP-diacylglycerol---serine O-phosphatidyltransferase: pssA (CLA_1263).
(3) Phosphatidylserine => Phosphatidylethanolamine. Phosphatidylserine <=> Phosphatidylethanolamine + CO2 (R02055, EC 4.1.1.65). Catalysed by phosphatidylserine decarboxylase: psd (CLA_0573), CLA_1262.

[Further reactions]
* Choline phosphate => CDP-choline. CTP + Choline phosphate <=> Diphosphate + CDP-choline (R01890, EC 2.7.7.15). Catalysed by choline-phosphate cytidylyltransferase: CLA_0295.
* 1,2-Diacyl-sn-glycerol => Phosphatidate. ATP + 1,2-Diacyl-sn-glycerol <=> ADP + Phosphatidate (R02240, EC 2.7.1.107). Catalysed by diacylglycerol kinase (ATP): dgkA (CLA_0043).
* sn-Glycerol 3-phosphate <=> Glycerone phosphate. sn-Glycerol 3-phosphate + NAD+ <=> Glycerone phosphate + NADH + H+ (R00842, EC 1.1.1.94). Catalysed by glycerol-3-phosphate dehydrogenase (NAD(P)+): gpsA (CLA_1206).
* 1-Acyl-sn-glycerol 3-phosphate => Phosphatidate. Phosphatidate + CoA <=> 1-Acyl-sn-glycerol 3-phosphate + Acyl-CoA (R02241, EC 2.3.1.51). Catalysed by 1-acyl-sn-glycerol-3-phosphate acyltransferase: plsC (CLA_0705).
* sn-Glycerol 3-phosphate <=> Glycerone phosphate. sn-Glycerol 3-phosphate + NADP+ <=> Glycerone phosphate + NADPH + H+ (R00844, EC 1.1.1.94). Catalysed by glycerol-3-phosphate dehydrogenase (NAD(P)+): gpsA.
* sn-Glycerol 3-phosphate => 1-Acyl-sn-glycerol 3-phosphate. Acyl phosphate + sn-Glycerol 3-phosphate <=> 1-Acyl-sn-glycerol 3-phosphate + Orthophosphate (R12241, EC 2.3.1.275). Catalysed by acyl phosphate:glycerol-3-phosphate acyltransferase: plsY (CLA_0177).
* 2-Acyl-sn-glycero-3-phosphoethanolamine => Phosphatidylethanolamine. Acyl-[acyl-carrier protein] + 2-Acyl-sn-glycero-3-phosphoethanolamine <=> Acyl-carrier protein + Phosphatidylethanolamine (R04864, EC 2.3.1.40). Catalysed by acyl-[acyl-carrier-protein]-phospholipid O-acyltransferase / long-chain-fatty-acid--[acyl-carrier-protein] ligase: aas (CLA_0921).
* CDP-diacylglycerol => Phosphatidylglycerophosphate. CDP-diacylglycerol + sn-Glycerol 3-phosphate <=> CMP + Phosphatidylglycerophosphate (R01801, EC 2.7.8.5). Catalysed by CDP-diacylglycerol---glycerol-3-phosphate 3-phosphatidyltransferase: pgsA (CLA_0624).
* Phosphatidylglycerophosphate => Phosphatidylglycerol. Phosphatidylglycerophosphate + H2O <=> Phosphatidylglycerol + Orthophosphate (R02029, EC 3.1.3.27). Catalysed by phosphatidylglycerophosphatase A: pgpA (CLA_0242).

[Modules complete in this genome]
* Phosphatidylcholine (PC) biosynthesis, PE => PC (M00091)
* Phosphatidylethanolamine (PE) biosynthesis, PA => PS => PE (M00093)
